GMP biosynthesis in Pseudomonas laurylsulfativorans

Class: Purine metabolism. Proteins placed by automatic annotation (unreviewed entries).

Sub-pathway: GMP from XMP (L-Gln route)
Step 1 of 1: GMP synthase (glutamine-hydrolyzing) (EC 6.3.5.2). Genes: guaA (B0D71_08025, A0A2S3VSC4)
  XMP + L-glutamine + ATP + H2O = GMP + L-glutamate + AMP + diphosphate + 2 H(+) [RHEA:11680]
